DUMP biosynthesis in Natronobacterium gregoryi SP2

Class: Pyrimidine metabolism. Proteins placed by automatic annotation (unreviewed entries).

Sub-pathway: dUMP from dCTP (dUTP route)
Step 1 of 2: dCTP deaminase (EC 3.5.4.13). Genes: dcd (Natgr_0935, L0AE40)
  dCTP + H2O + H(+) = dUTP + NH4(+) [RHEA:22680]
